A KEGG organism pathway
Organism: Treponema parvum (Prokaryotes > Bacteria > Spirochaetota > Treponema)
The steps and any description are KEGG's general ones. This genome's genes are matched to them by orthology.

Reaction sequence 1:
Step 1: D-Glucose 1-phosphate => dTDP-glucose. dTTP + D-Glucose 1-phosphate <=> Diphosphate + dTDP-glucose (R02328, EC 2.7.7.24). Catalysed by glucose-1-phosphate thymidylyltransferase: rfbA (HRQ91_08650).
Step 2: dTDP-glucose => dTDP-4-oxo-6-deoxy-D-glucose. dTDP-glucose <=> dTDP-4-oxo-6-deoxy-D-glucose + H2O (R06513, EC 4.2.1.46). Catalysed by dTDP-glucose 4,6-dehydratase: rfbB (HRQ91_08640).
Step 3: dTDP-4-oxo-6-deoxy-D-glucose <=> dTDP-4-dehydro-beta-L-rhamnose (R06514, EC 5.1.3.13). Catalysed by dTDP-4-dehydrorhamnose 3,5-epimerase: rfbC (HRQ91_08645).
Step 4: dTDP-4-dehydro-beta-L-rhamnose => dTDP-L-rhamnose. dTDP-L-rhamnose + NADP+ <=> dTDP-4-dehydro-beta-L-rhamnose + NADPH + H+ (R02777, EC 1.1.1.133). Catalysed by dTDP-4-dehydrorhamnose reductase: rfbD (HRQ91_08635).

Reaction sequence 2 (genes listed for only part of it):
Step 1: D-Glucose 1-phosphate <=> CDP-glucose. CTP + D-Glucose 1-phosphate <=> Diphosphate + CDP-glucose (R00956, EC 2.7.7.33). Catalysed by glucose-1-phosphate cytidylyltransferase: rfbF (HRQ91_08730).
Step 2: CDP-glucose => CDP-4-dehydro-6-deoxy-D-glucose. CDP-glucose <=> CDP-4-dehydro-6-deoxy-D-glucose + H2O (R02426, EC 4.2.1.45). Catalysed by CDP-glucose 4,6-dehydratase: rfbG (HRQ91_08725).
Step 3: CDP-4-dehydro-6-deoxy-D-glucose => CDP-4-dehydro-3,6-dideoxy-D-glucose. CDP-4-dehydro-3,6-dideoxy-D-glucose + NAD+ + H2O <=> CDP-4-dehydro-6-deoxy-D-glucose + NADH + H+ (R03391, EC 1.17.1.1). Catalysed by CDP-4-dehydro-6-deoxyglucose reductase, E1: rfbH (HRQ91_08720). Alternatively: CDP-4-dehydro-3,6-dideoxy-D-glucose + NADP+ + H2O <=> CDP-4-dehydro-6-deoxy-D-glucose + NADPH + H+ (R03392, EC 1.17.1.1). Catalysed by CDP-4-dehydro-6-deoxyglucose reductase, E1: rfbH.
Step 4: CDP-4-dehydro-3,6-dideoxy-D-glucose => CDP-abequose. Reaction R08711. No gene is listed for this step.

Further reactions:
* UDP-glucose => UDP-glucuronate. UDP-glucose + H2O + 2 NAD+ <=> UDP-glucuronate + 2 NADH + 2 H+ (R00286, EC 1.1.1.22). Catalysed by UDPglucose 6-dehydrogenase: HRQ91_06140.
* UDP-N-acetyl-2-amino-2-deoxy-D-glucuronate => UDP-2-acetamido-2-deoxy-alpha-D-ribo-hex-3-uluronate. UDP-N-acetyl-2-amino-2-deoxy-D-glucuronate + NAD+ <=> UDP-2-acetamido-2-deoxy-alpha-D-ribo-hex-3-uluronate + NADH + H+ (R10140, EC 1.1.1.335). Catalysed by UDP-N-acetyl-2-amino-2-deoxyglucuronate dehydrogenase: HRQ91_10790, HRQ91_00985.
* D-Mannose 1-phosphate <=> GDP-mannose. GTP + D-Mannose 1-phosphate <=> Diphosphate + GDP-mannose (R00885, EC 2.7.7.13). Catalysed by mannose-1-phosphate guanylyltransferase: HRQ91_05490.

Other genes on the map:
* galE (HRQ91_00470): UDP-glucose 4-epimerase GalE [K01784; EC 5.1.3.2]
* HRQ91_05470: mannose-6-phosphate isomerase [K01809; EC 5.3.1.8]
* HRQ91_00300: phosphoglucomutase [K01840; EC 5.4.2.8]

Compounds on the reference map, across all species:
UDP-glucose; UDP-N-acetyl-alpha-D-glucosamine; UDP-alpha-D-galactose; D-Fructose 6-phosphate; GDP-mannose; D-Glucose 1-phosphate; CMP-N-acetylneuraminate; UDP-glucuronate; UDP-N-acetyl-D-galactosamine; N-Acetylneuraminate; D-Mannose 6-phosphate; GDP-L-fucose; CDP-glucose; UDP-D-galacturonate; D-Mannose 1-phosphate; N-Acetyl-D-mannosamine; dTDP-4-dehydro-beta-L-rhamnose; dTDP-glucose; UDP-N-acetyl-D-mannosamine; CDP-4-dehydro-6-deoxy-D-glucose; GDP-4-dehydro-6-deoxy-D-mannose; CDP-abequose; UDP-L-iduronate; GDP-6-deoxy-D-talose; GDP-6-deoxy-D-mannose; dTDP-6-deoxy-beta-L-talose; dTDP-L-rhamnose; CDP-3,6-dideoxy-D-glucose; CDP-3,6-dideoxy-D-mannose; UDP-alpha-D-galactofuranose; dTDP-4-amino-4,6-dideoxy-D-glucose; CDP-4-dehydro-3,6-dideoxy-D-glucose; dTDP-4-amino-4,6-dideoxy-D-galactose; N-Acetyl-alpha-D-glucosamine 1-phosphate; UDP-N-acetyl-2-amino-2-deoxy-D-glucuronate; UDP-2-acetamido-4-dehydro-2,6-dideoxyglucose; UDP-2-acetamido-4-amino-2,4,6-trideoxy-alpha-D-glucose; dTDP-4-acetamido-4,6-dideoxy-D-glucose; UDP-N-acetyl-D-mannosaminouronate; dTDP-D-fucose; dTDP-4-oxo-6-deoxy-D-glucose; dTDP-3-oxo-6-deoxy-D-glucose; dTDP-3-amino-3,6-dideoxy-D-glucose; UDP-N-acetyl-D-galactosaminuronic acid; CDP-4-dehydro-3,6-dideoxy-D-glucose epimer; CDP-ascarylose; UDP-2,3-diacetamido-2,3-dideoxy-alpha-D-glucuronate; UDP-2,3-diacetamido-2,3-dideoxy-alpha-D-mannuronate; UDP-2-acetamido-2,6-dideoxy-beta-L-arabino-hexos-4-ulose; dTDP-3-amino-3,6-dideoxy-alpha-D-galactopyranose; dTDP-3-dehydro-6-deoxy-alpha-D-galactopyranose; UDP-4-amino-4,6-dideoxy-N-acetyl-beta-L-altrosamine; UDP-2,4-bis(acetamido)-2,4,6-trideoxy-beta-L-altropyranose; 2,4-Bis(acetamido)-2,4,6-trideoxy-beta-L-altropyranose; Pseudaminic acid; CMP-pseudaminic acid; dTDP-3-acetamido-3,6-dideoxy-alpha-D-galactopyranose; UDP-2-acetamido-3-amino-2,3-dideoxy-alpha-D-glucuronate; UDP-2-acetamido-2-deoxy-alpha-D-ribo-hex-3-uluronate; dTDP-4-acetamido-4,6-dideoxy-alpha-D-galactose; GDP-4-dehydro-3,6-dideoxy-alpha-D-mannose; GDP-beta-L-colitose; GDP-4-amino-4,6-dideoxy-alpha-D-mannose; GDP-4-acetamido-4,6-dideoxy-alpha-D-mannose; dTDP-alpha-D-fucofuranose; UDP-2-acetamido-2,6-dideoxy-beta-L-talose; UDP-2-acetamido-2,6-dideoxy-beta-L-lyxo-4-hexulose; UDP-N-acetyl-beta-L-fucosamine; UDP-2-acetamido-2-deoxy-alpha-D-galacturonamide; UDP-2,3-dideoxy-2-acetamido-3-acetamidino-alpha-D-mannuronic acid; UDP-2-acetamido-4-(D-alanylamino)-2,4,6-trideoxy-alpha-D-glucopyranose; UDP-2-acetamido-4-(D-alanylamino)-2,4,6-trideoxy-alpha-D-mannopyranose; 2-Acetamido-4-(D-alanylamino)-2,4,6-trideoxy-D-mannopyranose; 5-N-Acetyl-7-N-(D-alanyl)-legionaminic acid; CMP-5-N-acetyl-7-N-(D-alanyl)-legionaminic acid; UDP-2,4-diacetamido-2,4,6-trideoxy-beta-L-idose; UDP-2,4-diacetamido-2,4,6-trideoxy-beta-L-gulose; 2,4-Diacetamido-2,4,6-trideoxy-beta-L-gulose; 5,7-Diacetamido-3,5,7,9-tetradeoxy-L-glycero-D-galacto-non-2-ulosonic acid; CMP-5,7-diacetamido-3,5,7,9-tetradeoxy-L-glycero-D-galacto-non-2-ulosonic acid; dTDP-3-acetamido-3,6-dideoxy-alpha-D-glucose; UDP-2-acetamido-2,6-dideoxy-beta-L-mannose; UDP-2-acetamido-2,6-dideoxy-beta-L-glucose; UDP-2-acetamido-2,6-dideoxy-alpha-D-galactose; UDP-2-acetamido-2,6-dideoxy-alpha-D-glucose; UDP-2,6-dideoxy-2-acetamidino-beta-L-galactose; UDP-4-amino-4,6-dideoxy-N-acetyl-beta-L-idosamine; GDP-N-formyl-alpha-D-perosamine; UDP-2-acetamido-4-amino-2,4,6-trideoxy-D-galactose; UDP-2-acetamido-2-deoxy-L-altruronic acid

The pathway described above: O-Antigen nucleotide sugar biosynthesis - Treponema parvum
KEGG pathway tpav00541
Class: Metabolism > Glycan biosynthesis and metabolism

The O-antigen is a repetitive glycan polymer with a repeat unit of two to six sugar residues, and comprises the outermost and immunogenic domain of the lipopolysaccharide (map00540). Most of the sugar residues are derived from nucleotide sugars and the genes for their biosynthesis seem to be well conserved among Gram-negative bacterial species. They include UDP-sugars synthesized from Glc-1P via UDP-Glc or from GlcNAc-1P via UDP-GlcNAc, GDP-sugars synthesized from Fru-6P via GDP-Man, and dTDP-sugars and CDP-sugars synthesized from Glc-1P via dTDP-Glc and CDP-Glc, respectively. CMP-sugars are also synthesized from UDP-GlcNAc. The O-antigen nucleotide sugar biosynthesis genes often form gene clusters with glycosyltransferase genes and other processing genes such as for translocation and polymerization.

Modules complete in this genome:
* dTDP-L-Rha biosynthesis, Glc-1P => dTDP-L-Rha (M00793)

Related pathways:
* Amino sugar and nucleotide sugar metabolism
